Pathway: Purine metabolism - Anaerotignum propionicum
KEGG pathway cpro00230
Organism: Anaerotignum propionicum (Prokaryotes > Bacteria > Clostridia > Anaerotignum)
The steps and any description are KEGG's general ones. This genome's genes are matched to them by orthology.
Class: Metabolism > Nucleotide metabolism

Guanine ribonucleotide biosynthesis, IMP => GDP,GTP (module M00050, complete in this genome)
1) IMP => Xanthosine 5'-phosphate. IMP + NAD+ + H2O <=> Xanthosine 5'-phosphate + NADH + H+ (R01130, EC 1.1.1.205). Catalysed by IMP dehydrogenase: guaB (CPRO_00470).
2) Xanthosine 5'-phosphate => GMP. ATP + Xanthosine 5'-phosphate + Ammonia <=> AMP + Diphosphate + GMP (R01230, EC 6.3.5.2). Catalysed by GMP synthase (glutamine-hydrolysing): guaA (CPRO_13480). Alternatively: ATP + Xanthosine 5'-phosphate + L-Glutamine + H2O <=> AMP + Diphosphate + GMP + L-Glutamate (R01231, EC 6.3.5.2). Catalysed by GMP synthase (glutamine-hydrolysing): guaA.
3) GMP <=> GDP. ATP + GMP <=> ADP + GDP (R00332, EC 2.7.4.8). Catalysed by guanylate kinase: gmk (CPRO_22920).
4) GDP <=> GTP. ATP + GDP <=> ADP + GTP (R00330, EC 2.7.4.6). Catalysed by nucleoside-diphosphate kinase: ndkA (CPRO_16870).

Adenine ribonucleotide biosynthesis, IMP => ADP,ATP (module M00049, complete in this genome)
1) IMP => N6-(1,2-Dicarboxyethyl)-AMP. GTP + IMP + L-Aspartate <=> GDP + Orthophosphate + N6-(1,2-Dicarboxyethyl)-AMP (R01135, EC 6.3.4.4). Catalysed by adenylosuccinate synthase: purA (CPRO_20800).
2) N6-(1,2-Dicarboxyethyl)-AMP => AMP. N6-(1,2-Dicarboxyethyl)-AMP <=> Fumarate + AMP (R01083, EC 4.3.2.2). Catalysed by adenylosuccinate lyase: purB (CPRO_23490).
3) AMP <=> ADP. ATP + AMP <=> 2 ADP (R00127, EC 2.7.4.3). Catalysed by adenylate kinase: adk (CPRO_05590).
4) ADP <=> ATP. ATP + NDP <=> ADP + Nucleoside triphosphate (R00331, EC 2.7.4.6). Catalysed by nucleoside-diphosphate kinase: ndkA.

De novo purine biosynthesis, PRPP + glutamine => IMP (module M00048, partly present)
1) 5-Phospho-alpha-D-ribose 1-diphosphate + L-Glutamine => 5-Phosphoribosylamine. 5-Phosphoribosylamine + Diphosphate + L-Glutamate <=> L-Glutamine + 5-Phospho-alpha-D-ribose 1-diphosphate + H2O (R01072, EC 2.4.2.14). Catalysed by amidophosphoribosyltransferase: purF (CPRO_23530).
2) 5-Phosphoribosylamine => 5'-Phosphoribosylglycinamide. ATP + 5-Phosphoribosylamine + Glycine <=> ADP + Orthophosphate + 5'-Phosphoribosylglycinamide (R04144, EC 6.3.4.13). Catalysed by phosphoribosylamine---glycine ligase: purD (CPRO_23470).
3) 5'-Phosphoribosylglycinamide => 5'-Phosphoribosyl-N-formylglycinamide. 10-Formyltetrahydrofolate + 5'-Phosphoribosylglycinamide <=> Tetrahydrofolate + 5'-Phosphoribosyl-N-formylglycinamide (R04325, EC 2.1.2.2). Catalysed by phosphoribosylglycinamide formyltransferase 1: purN (CPRO_23510).
4) 5'-Phosphoribosyl-N-formylglycinamide => 2-(Formamido)-N1-(5'-phosphoribosyl)acetamidine. ATP + 5'-Phosphoribosyl-N-formylglycinamide + L-Glutamine + H2O <=> ADP + Orthophosphate + 2-(Formamido)-N1-(5'-phosphoribosyl)acetamidine + L-Glutamate (R04463, EC 6.3.5.3). Catalysed by phosphoribosylformylglycinamidine synthase: purL (CPRO_23460).
5) 2-(Formamido)-N1-(5'-phosphoribosyl)acetamidine => Aminoimidazole ribotide. ATP + 2-(Formamido)-N1-(5'-phosphoribosyl)acetamidine <=> ADP + Orthophosphate + Aminoimidazole ribotide (R04208, EC 6.3.3.1). Catalysed by phosphoribosylformylglycinamidine cyclo-ligase: purM (CPRO_23520).
6) Aminoimidazole ribotide => 5-Carboxyamino-1-(5-phospho-D-ribosyl)imidazole. Reaction R07404. No gene is listed for this step.
7) 5-Carboxyamino-1-(5-phospho-D-ribosyl)imidazole <=> 1-(5-Phospho-D-ribosyl)-5-amino-4-imidazolecarboxylate (R07405, EC 5.4.99.18). Catalysed by 5-(carboxyamino)imidazole ribonucleotide mutase: purE (CPRO_23550).
8) 1-(5-Phospho-D-ribosyl)-5-amino-4-imidazolecarboxylate <=> 1-(5'-Phosphoribosyl)-5-amino-4-(N-succinocarboxamide)-imidazole. ATP + 1-(5-Phospho-D-ribosyl)-5-amino-4-imidazolecarboxylate + L-Aspartate <=> ADP + Orthophosphate + 1-(5'-Phosphoribosyl)-5-amino-4-(N-succinocarboxamide)-imidazole (R04591, EC 6.3.2.6). Catalysed by phosphoribosylaminoimidazole-succinocarboxamide synthase: purC (CPRO_23540).
9) 1-(5'-Phosphoribosyl)-5-amino-4-(N-succinocarboxamide)-imidazole <=> 1-(5'-Phosphoribosyl)-5-amino-4-imidazolecarboxamide. 1-(5'-Phosphoribosyl)-5-amino-4-(N-succinocarboxamide)-imidazole <=> Fumarate + 1-(5'-Phosphoribosyl)-5-amino-4-imidazolecarboxamide (R04559, EC 4.3.2.2). Catalysed by adenylosuccinate lyase: purB.
10) 1-(5'-Phosphoribosyl)-5-amino-4-imidazolecarboxamide => 1-(5'-Phosphoribosyl)-5-formamido-4-imidazolecarboxamide. 10-Formyltetrahydrofolate + 1-(5'-Phosphoribosyl)-5-amino-4-imidazolecarboxamide <=> Tetrahydrofolate + 1-(5'-Phosphoribosyl)-5-formamido-4-imidazolecarboxamide (R04560, EC 2.1.2.3). Catalysed by phosphoribosylaminoimidazolecarboxamide formyltransferase / IMP cyclohydrolase: purH (CPRO_23480).
11) 1-(5'-Phosphoribosyl)-5-formamido-4-imidazolecarboxamide <=> IMP. IMP + H2O <=> 1-(5'-Phosphoribosyl)-5-formamido-4-imidazolecarboxamide (R01127, EC 3.5.4.10). Catalysed by phosphoribosylaminoimidazolecarboxamide formyltransferase / IMP cyclohydrolase: purH; IMP cyclohydrolase: CPRO_23500.

Adenine ribonucleotide degradation, AMP => Urate (module M00958, partly present)
1) AMP => IMP. Reaction R00181. No gene is listed for this step.
2) IMP => Inosine. IMP + H2O <=> Inosine + Orthophosphate (R01126, EC 3.1.3.5). Catalysed by 5'-nucleotidase: CPRO_07990; 5'-nucleotidase: nagD (CPRO_12460); 5'-nucleotidase / UDP-sugar diphosphatase: yfkN (CPRO_08000).
3) From the substrate of step 1: AMP => Adenosine. AMP + H2O <=> Adenosine + Orthophosphate (R00183, EC 3.1.3.5). Catalysed by 5'-nucleotidase: CPRO_07990; 5'-nucleotidase: nagD; 5'-nucleotidase / UDP-sugar diphosphatase: yfkN.
4) Adenosine => Inosine. Adenosine + H2O <=> Inosine + Ammonia (R01560, EC 3.5.4.4). Catalysed by adenosine deaminase: add2 (CPRO_27240); purine-nucleoside/S-methyl-5'-thioadenosine phosphorylase / adenosine deaminase: yfiH (CPRO_26550).
5) Inosine <=> Hypoxanthine. Inosine + Orthophosphate <=> Hypoxanthine + alpha-D-Ribose 1-phosphate (R01863, EC 2.4.2.1). Catalysed by purine-nucleoside phosphorylase: deoD (CPRO_01690); purine-nucleoside/S-methyl-5'-thioadenosine phosphorylase / adenosine deaminase: yfiH.
6) Hypoxanthine => Xanthine. Reaction R01768 or R01769. No gene is listed for this step.
7) Xanthine => Urate. Reaction R02103 or R02107. No gene is listed for this step.

Guanine ribonucleotide degradation, GMP => Urate (module M00959, partly present)
1) GMP => Guanosine. GMP + H2O <=> Guanosine + Orthophosphate (R01227, EC 3.1.3.5). Catalysed by 5'-nucleotidase: CPRO_07990; 5'-nucleotidase: nagD; 5'-nucleotidase / UDP-sugar diphosphatase: yfkN.
2) Guanosine <=> Guanine. Guanosine + Orthophosphate <=> Guanine + alpha-D-Ribose 1-phosphate (R02147, EC 2.4.2.1). Catalysed by purine-nucleoside phosphorylase: deoD; purine-nucleoside/S-methyl-5'-thioadenosine phosphorylase / adenosine deaminase: yfiH.
3) Guanine => Xanthine. Reaction R01676. No gene is listed for this step.
4) Xanthine => Urate. Reaction R02103 or R02107. No gene is listed for this step.

Further reactions
* D-Ribose 5-phosphate => 5-Phospho-alpha-D-ribose 1-diphosphate. ATP + D-Ribose 5-phosphate <=> AMP + 5-Phospho-alpha-D-ribose 1-diphosphate (R01049, EC 2.7.6.1). Catalysed by ribose-phosphate pyrophosphokinase: prs_1 (CPRO_26820).
* 1-(5'-Phosphoribosyl)-5-amino-4-imidazolecarboxamide <=> 5-Amino-4-imidazolecarboxyamide. 1-(5'-Phosphoribosyl)-5-amino-4-imidazolecarboxamide + Diphosphate <=> 5-Amino-4-imidazolecarboxyamide + 5-Phospho-alpha-D-ribose 1-diphosphate (R04378, EC 2.4.2.7). Catalysed by adenine phosphoribosyltransferase: apt (CPRO_04340).
* Hypoxanthine => IMP. IMP + Diphosphate <=> Hypoxanthine + 5-Phospho-alpha-D-ribose 1-diphosphate (R01132, EC 2.4.2.8). Catalysed by hypoxanthine phosphoribosyltransferase: hpt (CPRO_27510).
* Adenine <=> Deoxyadenosine. Deoxyadenosine + Orthophosphate <=> Adenine + 2-Deoxy-D-ribose 1-phosphate (R02557, EC 2.4.2.1). Catalysed by purine-nucleoside phosphorylase: deoD.
* dAMP <=> dADP. ATP + dAMP <=> ADP + dADP (R01547, EC 2.7.4.3). Catalysed by adenylate kinase: adk.
* dADP <=> dATP. ATP + dADP <=> ADP + dATP (R01137, EC 2.7.4.6). Catalysed by nucleoside-diphosphate kinase: ndkA.
* dAMP <=> Deoxyadenosine. dAMP + H2O <=> Deoxyadenosine + Orthophosphate (R02088, EC 3.1.3.5). Catalysed by 5'-nucleotidase: CPRO_07990; 5'-nucleotidase: nagD; 5'-nucleotidase / UDP-sugar diphosphatase: yfkN.
* Deoxyadenosine => Deoxyinosine. Deoxyadenosine + H2O <=> Deoxyinosine + Ammonia (R02556, EC 3.5.4.4). Catalysed by adenosine deaminase: add2.
* Deoxyinosine <=> Hypoxanthine. Deoxyinosine + Orthophosphate <=> Hypoxanthine + 2-Deoxy-D-ribose 1-phosphate (R02748, EC 2.4.2.1). Catalysed by purine-nucleoside phosphorylase: deoD.
* AMP <=> Adenine. AMP + Diphosphate <=> Adenine + 5-Phospho-alpha-D-ribose 1-diphosphate (R00190, EC 2.4.2.7). Catalysed by adenine phosphoribosyltransferase: apt.
* Adenosine <=> Adenine. Adenosine + Orthophosphate <=> Adenine + alpha-D-Ribose 1-phosphate (R01561, EC 2.4.2.1). Catalysed by purine-nucleoside phosphorylase: deoD; purine-nucleoside/S-methyl-5'-thioadenosine phosphorylase / adenosine deaminase: yfiH.
* Xanthine => Xanthosine 5'-phosphate. Xanthosine 5'-phosphate + Diphosphate <=> Xanthine + 5-Phospho-alpha-D-ribose 1-diphosphate (R02142, EC 2.4.2.22, 2.4.2.8). Catalysed by hypoxanthine phosphoribosyltransferase: hpt; xanthine phosphoribosyltransferase: xpt (CPRO_02570).
* Xanthosine 5'-phosphate => Xanthosine. Xanthosine 5'-phosphate + H2O <=> Xanthosine + Orthophosphate (R02719, EC 3.1.3.5). Catalysed by 5'-nucleotidase: CPRO_07990; 5'-nucleotidase: nagD; 5'-nucleotidase / UDP-sugar diphosphatase: yfkN.
* Xanthosine <=> Xanthine. Xanthosine + Orthophosphate <=> Xanthine + alpha-D-Ribose 1-phosphate (R02297, EC 2.4.2.1). Catalysed by purine-nucleoside phosphorylase: deoD.
* ATP => AMP. ATP + H2O <=> AMP + Diphosphate (R00087, EC 3.6.1.9). Catalysed by nucleoside triphosphate diphosphatase: mazG (CPRO_29110).
* ATP => dATP. ATP + Formate <=> dATP + CO2 + H2O (R11634, EC 1.1.98.6). Catalysed by ribonucleoside-triphosphate reductase (formate): nrdD_1 (CPRO_03170), nrdD_2 (CPRO_12490), nrdD_3 (CPRO_29160).
* Guanine => GMP. GMP + Diphosphate <=> Guanine + 5-Phospho-alpha-D-ribose 1-diphosphate (R01229, EC 2.4.2.22, 2.4.2.8). Catalysed by hypoxanthine phosphoribosyltransferase: hpt; xanthine phosphoribosyltransferase: xpt.
* dGDP <=> dGTP. ATP + dGDP <=> ADP + dGTP (R01857, EC 2.7.4.6). Catalysed by nucleoside-diphosphate kinase: ndkA.
* dGTP => dGMP. dGTP + H2O <=> dGMP + Diphosphate (R01855, EC 3.6.1.-). Catalysed by XTP/dITP diphosphohydrolase: rdgB (CPRO_03390).
* dGMP <=> Deoxyguanosine. dGMP + H2O <=> Deoxyguanosine + Orthophosphate (R01968, EC 3.1.3.5). Catalysed by 5'-nucleotidase: CPRO_07990; 5'-nucleotidase: nagD; 5'-nucleotidase / UDP-sugar diphosphatase: yfkN.
* dGMP <=> dGDP. ATP + dGMP <=> ADP + dGDP (R02090, EC 2.7.4.8). Catalysed by guanylate kinase: gmk.
* N6-Succino-2-amino-2'-deoxyadenylate => dZMP. N6-Succino-2-amino-2'-deoxyadenylate <=> dZMP + Fumarate (R12851, EC 4.3.2.2). Catalysed by adenylosuccinate lyase: purB.
* dZMP => dZDP. dZMP + ATP <=> dZDP + ADP (R12852, EC 2.7.4.8). Catalysed by guanylate kinase: gmk.
* dZDP => dZTP. dZDP + ATP <=> dZTP + ADP (R12853, EC 2.7.4.6). Catalysed by nucleoside-diphosphate kinase: ndkA.
* Deoxyguanosine <=> Guanine. Deoxyguanosine + Orthophosphate <=> Guanine + 2-Deoxy-D-ribose 1-phosphate (R01969, EC 2.4.2.1). Catalysed by purine-nucleoside phosphorylase: deoD.
* dGTP => Deoxyguanosine. dGTP + H2O <=> Deoxyguanosine + Triphosphate (R01856, EC 3.1.5.1). Catalysed by dGTPase: dgt (CPRO_01350).
* GTP => GMP. GTP + H2O <=> GMP + Diphosphate (R00426, EC 3.6.1.9). Catalysed by nucleoside triphosphate diphosphatase: mazG.
* GTP => Guanosine 3'-diphosphate 5'-triphosphate. ATP + GTP <=> AMP + Guanosine 3'-diphosphate 5'-triphosphate (R00429, EC 2.7.6.5). Catalysed by GTP diphosphokinase / guanosine-3',5'-bis(diphosphate) 3'-diphosphatase: relA_1 (CPRO_04370); GTP pyrophosphokinase: ywaC (CPRO_04790), yjbM (CPRO_05250).
* Guanosine 3',5'-bis(diphosphate) <=> GDP. Guanosine 3',5'-bis(diphosphate) + H2O <=> GDP + Diphosphate (R00336, EC 3.1.7.2). Catalysed by GTP diphosphokinase / guanosine-3',5'-bis(diphosphate) 3'-diphosphatase: relA_1.
* GTP => dGTP. GTP + Formate <=> dGTP + CO2 + H2O (R11633, EC 1.1.98.6). Catalysed by ribonucleoside-triphosphate reductase (formate): nrdD_1, nrdD_2, nrdD_3.
* IDP <=> ITP. ATP + IDP <=> ADP + ITP (R00722, EC 2.7.4.6). Catalysed by nucleoside-diphosphate kinase: ndkA.
* ITP => IMP. ITP + H2O <=> IMP + Diphosphate (R00720, EC 3.6.1.66). Catalysed by XTP/dITP diphosphohydrolase: rdgB; nucleoside triphosphate diphosphatase: mazG.
* ADP-ribose => D-Ribose 5-phosphate. ADP-ribose + H2O <=> AMP + D-Ribose 5-phosphate (R01054, EC 3.6.1.13, 3.6.1.-). Catalysed by ADP-ribose diphosphatase: nudF (CPRO_24930).
* alpha-D-Ribose 1-phosphate <=> D-Ribose 5-phosphate (R01057, EC 5.4.2.2, 5.4.2.7). Catalysed by phosphoglucomutase: pgcA (CPRO_01990); phosphopentomutase: deoB (CPRO_06670).
* XTP => Xanthosine 5'-phosphate. XTP + H2O <=> Xanthosine 5'-phosphate + Diphosphate (R02720, EC 3.6.1.66). Catalysed by XTP/dITP diphosphohydrolase: rdgB.
* dIDP <=> dITP. ATP + dIDP <=> ADP + dITP (R03530, EC 2.7.4.6). Catalysed by nucleoside-diphosphate kinase: ndkA.
* dITP => 2'-Deoxyinosine 5'-phosphate. dITP + H2O <=> 2'-Deoxyinosine 5'-phosphate + Diphosphate (R03531, EC 3.6.1.66). Catalysed by XTP/dITP diphosphohydrolase: rdgB.

Modules complete in this genome
* Adenine ribonucleotide biosynthesis, IMP => ADP,ATP (M00049)
* Guanine ribonucleotide biosynthesis, IMP => GDP,GTP (M00050)
* PRPP biosynthesis, ribose-5P => PRPP (M00005)
